Pathway: Cholinergic synapse - Oryctolagus cuniculus (rabbit)
KEGG pathway ocu04725
Organism: Oryctolagus cuniculus (rabbit) (Eukaryotes > Animals > Mammals > Lagomorpha)
Projected from a reference pathway through KEGG orthologs, so not all of it need apply to this organism.
Class: Organismal Systems > Nervous system

Acetylcholine (ACh) is a neurotransmitter widely distributed in the central (and also peripheral, autonomic and enteric) nervous system (CNS). In the CNS, ACh facilitates many functions, such as learning, memory, attention and motor control. When released in the synaptic cleft, ACh binds to two distinct types of receptors: Ionotropic nicotinic acetylcholine receptors (nAChR) and metabotropic muscarinic acetylcholine receptors (mAChRs). The activation of nAChR by ACh leads to the rapid influx of Na+ and Ca2+ and subsequent cellular depolarization. Activation of mAChRs is relatively slow (milliseconds to seconds) and, depending on the subtypes present (M1-M5), they directly alter cellular homeostasis of phospholipase C, inositol trisphosphate, cAMP, and free calcium. In the cleft, ACh may also be hydrolyzed by acetylcholinesterase (AChE) into choline and acetate. The choline derived from ACh hydrolysis is recovered by a presynaptic high-affinity choline transporter (CHT).

Interactions and regulation (reference wiring, genes placed by orthology)
- Calcium cation activates PRKCA/PRKCB/PRKCG.
- Acetylcholine activates CHRM2, CHRM4/127486600 [CHRM4], CHRNA7, CHRM1/CHRM3/CHRM5, CHRM5, CHRM3, CHRM1 and CHRNA7 group (CHRNA7, CHRNA4, CHRNB2, CHRNA3, CHRNA6).
- CHRM2 activates GNAI1 group (GNAI1, GNAI2, GNAI3, GNAO1, GNB1, GNB2, GNB3, GNB4, GNB5, GNG2, GNG3, GNG4, GNG8, GNG10, GNG11, GNG12, GNG14, GNG13, GNGT1, GNGT2, 127489280 [GNB1], 108178480 [GNG5]).
- GNAI1 group inhibits CACNA1A/CACNA1B.
- CHRM4/127486600 [CHRM4] activates GNAI1 group.
- CHRM1 activates GNAQ.
- GNAQ activates PLCB1 group (PLCB1, PLCB2, PLCB4, PLCB3).
- PLCB1 group activates D-myo-Inositol 1,4,5-trisphosphate and Diacylglycerol.
- Diacylglycerol activates PRKCA/PRKCB/PRKCG.
- D-myo-Inositol 1,4,5-trisphosphate activates ITPR1/ITPR2/ITPR3.
- CHRM3 activates GNAQ.
- CHRM5 activates GNAQ.
- GNAI1 group activates KCNJ3/KCNJ6 and PIK3CG/PIK3R5/PIK3R6.
- GNAI1 group inhibits ADCY2 group (ADCY2, ADCY3, ADCY4, ADCY5, ADCY6, ADCY7, ADCY8, ADCY9, 103347035 [ADCY1]).
- PIK3CG/PIK3R5/PIK3R6 indirectly activates HRAS group (HRAS, KRAS, NRAS, 127489236 [KRAS]).
- HRAS group indirectly activates MAP2K1/127489461 [MAP2K1].
- MAP2K1/127489461 [MAP2K1] activates MAPK1/MAPK3 by phosphorylation.
- MAPK1/MAPK3 activates FOS.
- ADCY2 group activates 3',5'-Cyclic AMP.
- 3',5'-Cyclic AMP activates PRKACA/PRKACB.
- PRKACA/PRKACB activates Sodium cation/Calcium cation.
- PRKACA/PRKACB activates ADCY2 group.
- PRKACA/PRKACB indirectly activates MAPK1/MAPK3.
- Sodium cation/Calcium cation activates CAMK2G group (CAMK2G, CAMK2D, CAMK2A, CAMK2B, CAMK4) and FYN.
- FYN activates PIK3CA group (PIK3CA, PIK3CB, PIK3CD, PIK3R3, PIK3R1).
- PIK3CA group activates AKT2/AKT3/AKT1 by phosphorylation.
- AKT2/AKT3/AKT1 activates BCL2.
- CAMK2G group indirectly activates MAPK1/MAPK3.
- MAPK1/MAPK3 indirectly activates CREB1 group (CREB1, ATF4, CREB3L2, CREB3L1, CREB3, CREB3L4, CREB5).
- CHRNA7 group activates JAK2.
- JAK2 activates PIK3CA group.

Genes
- CHAT (100342226): choline O-acetyltransferase [K00623; EC 2.3.1.6]
- 127488395: LOW QUALITY PROTEIN: choline O-acetyltransferase [K00623; EC 2.3.1.6]
- PIK3CA (100337822): phosphatidylinositol-4,5-bisphosphate 3-kinase catalytic subunit alpha [K00922; EC 2.7.1.153]
- PIK3CB (100345181): phosphatidylinositol-4,5-bisphosphate 3-kinase catalytic subunit beta [K00922; EC 2.7.1.153]
- PIK3CD (100348663): phosphatidylinositol-4,5-bisphosphate 3-kinase catalytic subunit delta [K00922; EC 2.7.1.153]
- BCL2 (103349397): BCL2, apoptosis regulator [K02161]
- PIK3R3 (100345250): phosphatidylinositol 3-kinase regulatory subunit gamma [K02649]
- PIK3R1 (100357841): phosphoinositide-3-kinase regulatory subunit 1 [K02649]
- PRKCA (100037720): protein kinase [K02677; EC 2.7.11.13]
- HRAS (127486605): GTPase HRas isoform X1 [K02833]
- CHRM1 (100346573): cholinergic receptor muscarinic 1 [K04129]
- CHRM2 (100342878): cholinergic receptor muscarinic 2 [K04130]
- CHRM3 (100355313): cholinergic receptor muscarinic 3 [K04131]
- CHRM4 (100008791): cholinergic receptor muscarinic 4 [K04132]
- 127486600: LOW QUALITY PROTEIN: muscarinic acetylcholine receptor M4-like [K04132]
- CHRM5 (100342984): cholinergic receptor muscarinic 5 [K04133]
- CACNA1A (100009265): calcium voltage-gated channel subunit alpha1 [K04344]
- PRKACA (100008815): protein kinase cAMP-activated catalytic subunit alpha [K04345; EC 2.7.11.11]
- PRKACB (100342212): protein kinase cAMP-activated catalytic subunit beta [K04345; EC 2.7.11.11]
- GNG12 (103350153): G protein subunit gamma 12 [K04347]
- GNG14 (108176185): guanine nucleotide-binding protein G(I)/G(S)/G(O) subunit gamma-7 [K04347]
- MAP2K1 (100009316): mitogen-activated protein kinase kinase 1 [K04368; EC 2.7.12.2]
- 127489461: LOW QUALITY PROTEIN: dual specificity mitogen-activated protein kinase kinase 1-like [K04368; EC 2.7.12.2]
- MAPK1 (100347345): mitogen-activated protein kinase 1 [K04371; EC 2.7.11.24]
- MAPK3 (100348561): mitogen-activated protein kinase 3 [K04371; EC 2.7.11.24]
- ATF4 (100339383): activating transcription factor 4 [K04374]
- FOS (100338345): Fos proto-oncogene, AP-1 transcription factor subunit [K04379]
- JAK2 (100358134): Janus kinase 2 [K04447; EC 2.7.10.2]
- AKT2 (100342852): AKT serine/threonine kinase 2 [K04456; EC 2.7.11.1]
- AKT3 (100353706): AKT serine/threonine kinase 3 [K04456; EC 2.7.11.1]
- AKT1 (127486116): RAC-alpha serine/threonine-protein kinase isoform X1 [K04456; EC 2.7.11.1]
- CAMK2G (100101556): calcium/calmodulin dependent protein kinase II gamma [K04515; EC 2.7.11.17]
- CAMK2D (100101557): calcium/calmodulin dependent protein kinase II delta [K04515; EC 2.7.11.17]
- CAMK2A (100341507): calcium/calmodulin dependent protein kinase II alpha [K04515; EC 2.7.11.17]
- CAMK2B (100342451): calcium/calmodulin dependent protein kinase II beta [K04515; EC 2.7.11.17]
- GNAO1 (100342283): G protein subunit alpha o1 [K04534]
- GNB1 (100337783): G protein subunit beta 1 [K04536]
- 127489280: guanine nucleotide-binding protein G(I)/G(S)/G(T) subunit beta-1 [K04536]
- GNB2 (100356799): G protein subunit beta 2 [K04537]
- GNB4 (100338332): G protein subunit beta 4 [K04538]
- GNB5 (100008941): G protein subunit beta 5 [K04539]
- GNG3 (100348350): G protein subunit gamma 3 [K04540]
- GNG4 (103350926): G protein subunit gamma 4 [K04541]
- 108178480: guanine nucleotide-binding protein G(I)/G(S)/G(O) subunit gamma-5 [K04542]
- GNG8 (100355417): G protein subunit gamma 8 [K04544]
- GNG10 (108177128): G protein subunit gamma 10 [K04545]
- GNG11 (100342201): G protein subunit gamma 11 [K04546]
- GNG13 (127489712): guanine nucleotide-binding protein G(I)/G(S)/G(O) subunit gamma-13 [K04547]
- GNGT1 (100342450): G protein subunit gamma transducin 1 [K04548]
- GNGT2 (108178552): G protein subunit gamma transducin 2 [K04549]
- GNAI1 (100338391): G protein subunit alpha i1 [K04630]
- GNAI2 (100339066): G protein subunit alpha i2 [K04630]
- GNAI3 (100359147): G protein subunit alpha i3 [K04630]
- GNAQ (100340719): guanine nucleotide-binding protein G(q) subunit alpha [K04634]
- CHRNA3 (100342666): cholinergic receptor nicotinic alpha 3 subunit [K04805]
- CHRNA4 (100345481): cholinergic receptor nicotinic alpha 4 subunit [K04806]
- CHRNA6 (100355656): cholinergic receptor nicotinic alpha 6 subunit [K04808]
- CHRNA7 (100342986): cholinergic receptor nicotinic alpha 7 subunit [K04809]
- CHRNB2 (100347248): cholinergic receptor nicotinic beta 2 subunit [K04813]
- CACNA1B (100008979): calcium voltage-gated channel subunit alpha1 [K04849]
- CACNA1C (100101555): calcium voltage-gated channel subunit alpha1 [K04850]
- CACNA1D (100327259): calcium voltage-gated channel subunit alpha1 [K04851]
- CACNA1F (100357261): calcium voltage-gated channel subunit alpha1 F [K04853]
- CACNA1S (100009585): calcium voltage-gated channel subunit alpha1 S [K04857]
- KCNQ1 (100009443): potassium voltage-gated channel subfamily KQT member 1 [K04926]
- KCNQ2 (127485776): potassium voltage-gated channel subfamily KQT member 2 isoform X1 [K04927]
- KCNQ3 (100356176): potassium voltage-gated channel subfamily KQT member 3 [K04928]
- KCNQ4 (100358271): potassium voltage-gated channel subfamily KQT member 4 isoform X1 [K04929]
- KCNQ5 (100350167): potassium voltage-gated channel subfamily KQT member 5 isoform X1 [K04930]
- ITPR1 (100009505): inositol 1,4,5-trisphosphate receptor type 1 [K04958]
- ITPR2 (100356806): inositol 1,4,5-trisphosphate receptor type 2 [K04959]
- ITPR3 (100008939): inositol 1,4,5-trisphosphate receptor type 3 [K04960]
- KCNJ2 (100008987): inward rectifier potassium channel 2 [K04996]
- KCNJ3 (100009366): G protein-activated inward rectifier potassium channel 1 [K04997]
- KCNJ4 (100338640): inward rectifier potassium channel 4 [K04998]
- KCNJ6 (100008865): G protein-activated inward rectifier potassium channel 2 [K05000]
- KCNJ12 (100008860): IRK2 inward rectifier potassium channel [K05005]
- KCNJ14 (100348877): LOW QUALITY PROTEIN: ATP-sensitive inward rectifier potassium channel 14 [K05007]
- FYN (100339741): FYN proto-oncogene, Src family tyrosine kinase [K05703; EC 2.7.10.2]
- PLCB1 (100341512): phospholipase [K05858; EC 3.1.4.11]
- PLCB2 (100348672): phospholipase [K05858; EC 3.1.4.11]
- PLCB4 (100350395): phospholipase [K05858; EC 3.1.4.11]
- PLCB3 (103347536): 1-phosphatidylinositol 4,5-bisphosphate phosphodiesterase beta-3 [K05858; EC 3.1.4.11]
- CAMK4 (103345118): calcium/calmodulin dependent protein kinase IV [K05869; EC 2.7.11.17]
- CREB1 (100351999): cAMP responsive element binding protein 1 [K05870]
- GNB3 (100346625): G protein subunit beta 3 [K07825]
- GNG2 (100352954): G protein subunit gamma 2 [K07826]
- KRAS (100347487): KRAS proto-oncogene, GTPase [K07827]
- 127489236: GTPase KRas-like [K07827]
- NRAS (100344241): neuroblastoma RAS viral oncogene homolog [K07828]
- 103347035: adenylate cyclase type 1 [K08041; EC 4.6.1.1]
- ADCY2 (100009201): adenylate cyclase 2 [K08042; EC 4.6.1.1]
- ADCY3 (100343958): adenylate cyclase 3 [K08043; EC 4.6.1.1]
- ADCY4 (100346742): adenylate cyclase 4 [K08044; EC 4.6.1.1]
- ADCY5 (100009315): adenylate cyclase 5 [K08045; EC 4.6.1.1]
- ADCY6 (100354934): adenylate cyclase 6 [K08046; EC 4.6.1.1]
- ADCY7 (100357357): adenylate cyclase 7 [K08047; EC 4.6.1.1]
- ADCY8 (100337882): adenylate cyclase 8 [K08048; EC 4.6.1.1]
- ADCY9 (100340877): adenylate cyclase 9 [K08049; EC 4.6.1.1]
- CREB5 (100357483): cAMP responsive element binding protein 5 [K09047]
- CREB3L2 (100343130): cAMP responsive element binding protein 3 like 2 [K09048]
- CREB3L1 (100345475): cAMP responsive element binding protein 3 like 1 [K09048]
- CREB3 (100357876): cAMP responsive element binding protein 3 [K09048]
- CREB3L4 (100358175): cAMP responsive element binding protein 3 like 4 [K09048]
- SLC5A7 (100345314): solute carrier family 5 (high affinity choline transporter), member 7 [K14387]
- SLC18A3 (100346044): vesicular acetylcholine transporter [K14636]
- 127488394: vesicular acetylcholine transporter [K14636]
- PRKCB (100037719): protein kinase [K19662; EC 2.7.11.13]
- PRKCG (100009102): protein kinase [K19663; EC 2.7.11.13]
- PIK3CG (100344144): phosphatidylinositol-4,5-bisphosphate 3-kinase catalytic subunit gamma [K21289; EC 2.7.1.153]
- PIK3R5 (100337757): phosphoinositide-3-kinase regulatory subunit 5 [K21290]
- PIK3R6 (100340526): phosphoinositide-3-kinase regulatory subunit 6 [K21290]
